A KEGG organism pathway
Organism: Pseudomonas kurunegalensis (Prokaryotes > Bacteria > other Gammaproteobacteria > Pseudomonas)
Genes are placed on KEGG's reference pathway by orthology. The organism may not use every step.

## Genes
QQ992_01745: 3'-5' exonuclease [K02342; EC 2.7.7.7]
dnaQ (QQ992_19075): DNA polymerase III subunit epsilon [K02342; EC 2.7.7.7]
QQ992_24790: 3'-5' exonuclease [K02342; EC 2.7.7.7]
dnaE (QQ992_06125): DNA polymerase III subunit alpha [K02337; EC 2.7.7.7]
dnaX (QQ992_19660): DNA polymerase III subunit gamma/tau [K02343; EC 2.7.7.7]
QQ992_07760: DNA polymerase III subunit delta' [K02341; EC 2.7.7.7]
holA (QQ992_24930): DNA polymerase III subunit delta [K02340; EC 2.7.7.7]
QQ992_05160: DNA polymerase III subunit chi [K02339; EC 2.7.7.7]
dnaN (QQ992_00010): DNA polymerase III subunit beta [K02338; EC 2.7.7.7]
dnaB (QQ992_25320): replicative DNA helicase [K02314; EC 5.6.2.3]
dnaG (QQ992_02220): DNA primase [K02316; EC 2.7.7.101]
QQ992_02735: single-stranded DNA-binding protein [K03111]
QQ992_16955: single-stranded DNA-binding protein [K03111]
rnhA (QQ992_19080): ribonuclease HI [K03469; EC 3.1.26.4]
rnhB (QQ992_06120): ribonuclease HII [K03470; EC 3.1.26.4]
polA (QQ992_00385): DNA polymerase I [K02335; EC 2.7.7.7]
ligA (QQ992_19700): NAD-dependent DNA ligase LigA [K01972; EC 6.5.1.2]
ligB (QQ992_25780): NAD-dependent DNA ligase LigB [K01972; EC 6.5.1.2]

This pathway is DNA replication - Pseudomonas kurunegalensis.
KEGG pathway pkk03030
Class: Genetic Information Processing > Replication and repair
